3-deoxy-D-manno-octulosonate biosynthesis in Rhizobium grahamii

Class: Carbohydrate biosynthesis. Proteins placed by automatic annotation (unreviewed entries).

Sub-pathway: 3-deoxy-D-manno-octulosonate from D-ribulose 5-phosphate
Step 2 of 3: 3-deoxy-8-phosphooctulonate synthase (EC 2.5.1.55). Genes: kdsA (FZ934_06060, A0A5Q0C7T3)
  D-arabinose 5-phosphate + phosphoenolpyruvate + H2O = 3-deoxy-alpha-D-manno-2-octulosonate-8-phosphate + phosphate [RHEA:14053]
